Organism: Calamus simplicifolius
Source: MapMan bin assignment (PLAZA 5.0)

M24-class methionyl (5):
CALSI_Maker00008116, CALSI_Maker00007828, CALSI_Maker00012436, CALSI_Maker00026764, CALSI_Maker00005437

M17-class leucyl (2):
CALSI_Maker00008762, CALSI_Maker00033212

M18-class aspartyl (3):
CALSI_Maker00014156, CALSI_Maker00001579, CALSI_Maker00027589

M1-class neutral/aromatic-hydroxyl amino acid (9):
CALSI_Maker00030341, CALSI_Maker00006796, CALSI_Maker00024461, CALSI_Maker00003640, CALSI_Maker00046637, CALSI_Maker00016466, CALSI_Maker00009705, CALSI_Maker00026841, CALSI_Maker00026470

M20-class IAA-amino acid hydrolase (11):
CALSI_Maker00030746, CALSI_Maker00011314, CALSI_Maker00025803, CALSI_Maker00024939, CALSI_Maker00000246, CALSI_Maker00032402, CALSI_Maker00025208, CALSI_Maker00018638, CALSI_Maker00024263, CALSI_Maker00029448, CALSI_Maker00014743

MapMan bin: Protein homeostasis > proteolysis > metallopeptidase activities > aminopeptidase activities
Identifier: 19.4.5.6
Parent bin: Protein homeostasis > proteolysis > metallopeptidase activities
Child terms with annotated genes: Protein homeostasis > proteolysis > metallopeptidase activities > aminopeptidase activities > M24-class methionyl aminopeptidase (MAP1) (5); Protein homeostasis > proteolysis > metallopeptidase activities > aminopeptidase activities > M17-class leucyl aminopeptidase (LAP) (2); Protein homeostasis > proteolysis > metallopeptidase activities > aminopeptidase activities > M18-class aspartyl aminopeptidase (DAP) (3); Protein homeostasis > proteolysis > metallopeptidase activities > aminopeptidase activities > M1-class neutral/aromatic-hydroxyl amino acid aminopeptidase (9); Protein homeostasis > proteolysis > metallopeptidase activities > aminopeptidase activities > M20-class IAA-amino acid hydrolase (11)
